GMP biosynthesis in Nocardia stercoris

Class: Purine metabolism. Proteins placed by automatic annotation (unreviewed entries).

Sub-pathway: GMP from XMP (L-Gln route)
Step 1 of 1: GMP synthase (glutamine-hydrolyzing) (EC 6.3.5.2). Genes: guaA (EBN03_16565, A0A3M2L513)
  XMP + L-glutamine + ATP + H2O = GMP + L-glutamate + AMP + diphosphate + 2 H(+) [RHEA:11680]
